Minicystis-rosea (paromita98/RECONSTRUCTION-OF-GENOME-SCALE-METABOLIC-MODEL): L-lysine degradation VI
Organism: Minicystis rosea
4 reactions and 7 genes.

1. L-Lysine:2-oxoglutarate 6-aminotransferase, EC 2.6.1.36
   2-Oxoglutarate + L-Lysine <-> L-Glutamate + 2-Aminoadipate 6-semialdehyde  (cytosol)

2. L-2-Aminoadipate-6-semialdehyde:NAD+ 6-oxidoreductase, EC 1.2.1.31
   H2O + NAD + 2-Aminoadipate 6-semialdehyde <-> 2 H+ + NADH + L-2-Aminoadipate  (cytosol)
   Genes: NZ_CP016211_1_11092976_11083581 or NZ_CP016211_1_2658558_2660138 or NZ_CP016211_1_3333919_3325826 or NZ_CP016211_1_3346273_3336812 or NZ_CP016211_1_3995172_3994021 or NZ_CP016211_1_946471_955791 or NZ_CP016211_1_955948_965331

3. L-2-Aminoadipate-6-semialdehyde:NADP+ 6-oxidoreductase, EC 1.2.1.31
   H2O + NADP + 2-Aminoadipate 6-semialdehyde <-> 2 H+ + NADPH + L-2-Aminoadipate  (cytosol)
   Genes: NZ_CP016211_1_11092976_11083581 or NZ_CP016211_1_2658558_2660138 or NZ_CP016211_1_3333919_3325826 or NZ_CP016211_1_3346273_3336812 or NZ_CP016211_1_3995172_3994021 or NZ_CP016211_1_946471_955791 or NZ_CP016211_1_955948_965331

4. L-2-Aminoadipate-6-semialdehyde:NAD(P)+ 6-oxidoreductase, EC 1.2.1.31
   PPi + alpha-Aminoadipoyl-C6-AMP -> ATP + L-2-Aminoadipate  (cytosol)
   Genes: NZ_CP016211_1_11092976_11083581 or NZ_CP016211_1_2658558_2660138 or NZ_CP016211_1_3333919_3325826 or NZ_CP016211_1_3346273_3336812 or NZ_CP016211_1_3995172_3994021 or NZ_CP016211_1_946471_955791 or NZ_CP016211_1_955948_965331

Genes: NZ_CP016211_1_11092976_11083581, NZ_CP016211_1_2658558_2660138, NZ_CP016211_1_3333919_3325826, NZ_CP016211_1_3346273_3336812, NZ_CP016211_1_3995172_3994021, NZ_CP016211_1_946471_955791, NZ_CP016211_1_955948_965331